Organism: Rattus norvegicus

Receptors in cell-cell communication lists:
- Insr (Insulin receptor): listed by ConnectomeDB2025; inferred from the human pair; PMID 7906861
- Tlr4 (Toll-like receptor 4): listed by ConnectomeDB2025; inferred from the human pair; PMID 22842477

Ligand: Ahsg
Protein name: Alpha-2-HS-glycoprotein